One subsystem of phaeogem Undaria pinnatifida, a genome-scale metabolic model of Undaria pinnatifida: 3 reactions and 7 genes.

1. D-sorbitol 2-dehydrogenase
   D-sorbitol + NAD+ <-> H+ + keto-D-fructose + NADH  (cytosol)
   Genes: (UNPIN0018CG0160) or (UNPIN2901CG0010) or (UNPIN0018CG0160 and UNPIN1989CG0020 and UNPIN2901CG0010)

2. RXN-14515
   keto-D-fructose -> β-D-fructofuranose  (cytosol)

3. ATP:D-fructose 6-phosphotransferase
   β-D-fructofuranose + ATP -> H+ + β-D-fructofuranose 6-phosphate + ADP  (cytosol)
   Genes: (UNPIN0235CG0180) or (UNPIN0018CG0360) or (UNPIN0021CG0660) or (UNPIN0373CG0240)

Subsystem: D-sorbitol degradation I